# Mad2l1bp
Organism: Rattus norvegicus (translated from human by orthology)
Evidence: text mining, prediction, high-throughput screens or automatic expansion of pathway diagrams; not curated as such by hand
Identifier: A6JIT6

Text-mined or predicted regulation:
- Transcription factors without a cited paper, each regulates transcription of Mad2l1bp: A0A0G2K331, A6JL60, Creb3l1 [JASPAR, ReMap, DoRothEA confidence C]; A0A8I6AE94, A6IQQ6, A6JMJ5, E2f5, Foxm1, Klf5, Tead2, Tfdp1, Zfp318, Zfp644 [ReMap, DoRothEA confidence D]; A6IXY6, Gata1, Gata2, Jun, Tal1 [ENCODE-proximal]; A6IYS9 [ARACNe-GTEx, ReMap, DoRothEA confidence C]; E2f4 [JASPAR, PAZAR, ReMap, DoRothEA confidence B]; Egr1, Esr1, Fos, Hnf4a, Mitf, Tfap2c, Zfp263 [PAZAR, DoRothEA confidence D]; Elk1 [HOCOMOCO, ReMap, DoRothEA confidence C]; Ets1 [ENCODE-proximal, HOCOMOCO, PAZAR, DoRothEA confidence C]; F7EYG9, Six5 [ENCODE-proximal, ReMap, DoRothEA confidence D]